Tyrosine metabolism in Ramlibacter tataouinensis 5 10
Subsystem of EMBL GEMs Ramlibacter tataouinensis 5 10, a genome-scale metabolic model of Ramlibacter tataouinensis 5 10. It holds 6 reactions and 7 genes.
The model file names no subsystems; reactions are grouped by the subsystem or pathway that their identifiers have in BiGG, VMH, KEGG or MetaCyc, so a group may be only a fragment of its pathway.

reaction | equation | compartment | EC | gene rule | PMID
4 Hydroxyphenylpyruvateoxygen oxidoreductase | 3-(4-Hydroxyphenyl)pyruvate + O2 → CO2 + Homogentisate | cytosol | 1.13.11.27 | WP_061499894.1 | -
Homogentisateoxygen 1 2 oxidoreductase  decyclizing | O2 + Homogentisate → H+ + 4 Maleylacetoacetate | cytosol | 1.13.11.5 | - | -
Maleylacetoacetate isomerase | 4 Maleylacetoacetate → 4 Fumarylacetoacetate | cytosol | 5.2.1.2 | WP_061496965.1 or WP_061503100.1 | -
Fumarylacetoacetase | H2O + 4 Fumarylacetoacetate → Acetoacetate + Fumarate + H+ | cytosol | 3.7.1.2 | - | -
2-hydroxyhepta-2,4-diene-1,7-dioate isomerase | 2-Hydroxyhepta-2-4-dienedioate ⇌ 2-Oxohept-3-ene-1,7-dioate | cytosol | - | WP_061497943.1 or WP_061499279.1 or WP_061500913.1 | -
2-oxo-hept-3-ene-1,7-dioate hydratase | H2O + 2-Oxohept-3-ene-1,7-dioate → 2,4-Dihydroxyhept-2-enedioate | cytosol | 4.2.1.- | WP_061499269.1 | -

Genes: WP_061499894.1, WP_061497943.1, WP_061499279.1, WP_061500913.1, WP_061496965.1, WP_061503100.1, WP_061499269.1